One subsystem of EMBL GEMs Mycetocola saprophilus NRRL B 24119, a genome-scale metabolic model of Mycetocola saprophilus NRRL B 24119: 29 reactions and 25 genes.
The model file names no subsystems; reactions are grouped by the subsystem or pathway that their identifiers have in BiGG, VMH, KEGG or MetaCyc, so a group may be only a fragment of its pathway.

reaction | equation | compartment | EC | gene rule | PMID
Acetylornithine deacetylase | N2-Acetyl-L-ornithine + H2O => Acetate + Ornithine | cytosol | 3.5.1.16 | WP_030142966.1 | -
Ornithine carbamoyltransferase | Carbamoyl phosphate + Ornithine <=> L-Citrulline + H+ + Phosphate | cytosol | 2.1.3.3 | WP_030148855.1 | -
Argininosuccinate synthase | L-Aspartate + ATP + L-Citrulline => AMP + N(omega)-(L-Arginino)succinate + H+ + Diphosphate | cytosol | 6.3.4.5 | WP_030147813.1 | -
Argininosuccinate lyase | N(omega)-(L-Arginino)succinate <=> L-Arginine + Fumarate | cytosol | 4.3.2.1 | WP_030147813.1 or WP_030148853.1 | -
L Arginine pyruvate transaminase | L-Arginine + Pyruvate <=> L-Alanine + 2-Oxoarginine | cytosol | 2.6.1.84 | WP_030148716.1 | -
Oxoarginine decarboxylase | H+ + 2-Oxoarginine => CO2 + 4-Guanidinobutanal | cytosol | 4.1.1.75 | WP_081863870.1 | -
4 Guanidinobutanoate | H2O + Nicotinamide adenine dinucleotide + 4-Guanidinobutanal => 2 H+ + Nicotinamide adenine dinucleotide - reduced + 4 Guanidinobutanoate | cytosol | 1.2.1.54 | WP_051701497.1 | -
4-Guanidinobutanoate amidinohydrolase | H2O + 4 Guanidinobutanoate => 4-Aminobutanoate + Urea | cytosol | 3.5.3.7 | WP_081863869.1 | -
4-aminobutyrate transaminase | 4-Aminobutanoate + 2-Oxoglutarate => L-Glutamate + Succinic semialdehyde | cytosol | 2.6.1.19 | WP_030149228.1 | -
N-acetylglutamate synthase | Acetyl-CoA + L-Glutamate => N-Acetyl-L-glutamate + Coenzyme A + H+ | cytosol | 2.3.1.1 | WP_030147940.1 or WP_030148858.1 | -
Acetylglutamate kinase | N-Acetyl-L-glutamate + ATP => N-Acetyl-L-glutamyl 5-phosphate + ADP | cytosol | 2.7.2.8 | WP_030148857.1 | -
N-acetyl-g-glutamyl-phosphate reductase | N-Acetyl-L-glutamate 5-semialdehyde + Nicotinamide adenine dinucleotide phosphate + Phosphate <=> N-Acetyl-L-glutamyl 5-phosphate + H+ + Nicotinamide adenine dinucleotide phosphate - reduced | cytosol | 1.2.1.38 | WP_030148859.1 | -
Acetylornithine transaminase | N2-Acetyl-L-ornithine + 2-Oxoglutarate <=> N-Acetyl-L-glutamate 5-semialdehyde + L-Glutamate | cytosol | 2.6.1.11 | WP_030148856.1 | -
N-acetylornithine deacetylase | N-Acetyl-L-glutamate 5-semialdehyde + H2O => Acetate + L-Glutamate 5-semialdehyde | cytosol | - | WP_030142966.1 | -
L-glutamate 5-semialdehyde dehydratase (spontaneous) | L-Glutamate 5-semialdehyde => 1-Pyrroline-5-carboxylate + H+ + H2O | cytosol | - | none (spontaneous) | -
1-pyrroline-5-carboxylate dehydrogenase | 1-Pyrroline-5-carboxylate + 2 H2O + Nicotinamide adenine dinucleotide => L-Glutamate + H+ + Nicotinamide adenine dinucleotide - reduced | cytosol | 1.5.1.12 | WP_030149663.1 | -
Glutamate 5-kinase | ATP + L-Glutamate => ADP + L-Glutamate 5-phosphate | cytosol | 2.7.2.11 | WP_030143779.1 | -
Glutamate-5-semialdehyde dehydrogenase | L-Glutamate 5-phosphate + H+ + Nicotinamide adenine dinucleotide phosphate - reduced => L-Glutamate 5-semialdehyde + Nicotinamide adenine dinucleotide phosphate + Phosphate | cytosol | 1.2.1.41 | WP_051701903.1 | -
Glutamate 5 semialdehyde dehydrogenase | L-Glutamate 5-phosphate + H+ + Nicotinamide adenine dinucleotide - reduced => L-Glutamate 5-semialdehyde + Nicotinamide adenine dinucleotide + Phosphate | cytosol | 1.2.1.41 | WP_051701903.1 | -
Pyrroline-5-carboxylate reductase | 1-Pyrroline-5-carboxylate + 2 H+ + Nicotinamide adenine dinucleotide phosphate - reduced => Nicotinamide adenine dinucleotide phosphate + L-Proline | cytosol | 1.5.1.2 | WP_030149169.1 | -
Proline dehydrogenase | Flavin adenine dinucleotide oxidized + L-Proline => 1-Pyrroline-5-carboxylate + Flavin adenine dinucleotide reduced + H+ | cytosol | 1.5.99.8 | WP_030149663.1 | -
Pyrroline-5-carboxylate reductase(nadh) | 1-Pyrroline-5-carboxylate + 2 H+ + Nicotinamide adenine dinucleotide - reduced => Nicotinamide adenine dinucleotide + L-Proline | cytosol | 1.5.99.8 | WP_030149169.1 | -
Succinate-semialdehyde dehydrogenase (NAD) | H2O + Nicotinamide adenine dinucleotide + Succinic semialdehyde => 2 H+ + Nicotinamide adenine dinucleotide - reduced + Succinate | cytosol | 1.2.1.24 | WP_030148599.1 or WP_030149229.1 | -
Succinate-semialdehyde dehydrogenase (NADP) | H2O + Nicotinamide adenine dinucleotide phosphate + Succinic semialdehyde => 2 H+ + Nicotinamide adenine dinucleotide phosphate - reduced + Succinate | cytosol | 1.2.1.79 | WP_030149229.1 | -
Ornithine cyclodeaminase | Ornithine => Ammonium + L-Proline | cytosol | 4.3.1.12 | WP_051701647.1 | -
Aminopeptidase (pro-gly) | H2O + L-Prolinylglycine => Glycine + L-Proline | cytosol | - | WP_030143598.1 | -
Carbamoyl-phosphate synthase (glutamine-hydrolysing) | 2 ATP + L-Glutamine + H2O + Bicarbonate => 2 ADP + Carbamoyl phosphate + L-Glutamate + 2 H+ + Phosphate | cytosol | 6.3.5.5 | WP_030143474.1 or WP_030143475.1 | -
Putrescine Transaminase | 2-Oxoglutarate + Putrescine => 4-Aminobutanal + L-Glutamate | cytosol | 2.6.1.82 | - | -
Aminobutyraldehyde dehydrogenase | 4-Aminobutanal + H2O + Nicotinamide adenine dinucleotide => 4-Aminobutanoate + 2 H+ + Nicotinamide adenine dinucleotide - reduced | cytosol | 1.2.1.3 | WP_030149230.1 | -

Genes: WP_030149228.1, WP_030149230.1, WP_030148857.1, WP_030147940.1, WP_030148858.1, WP_030142966.1, WP_030148856.1, WP_030148859.1, WP_030143598.1, WP_030147813.1, WP_030148853.1, WP_030148716.1, WP_030143474.1, WP_030143475.1, WP_051701903.1, WP_051701497.1, WP_030143779.1, WP_081863869.1, WP_081863870.1, WP_030148855.1, WP_051701647.1, WP_030149663.1, WP_030149169.1, WP_030148599.1, WP_030149229.1

Subsystem: Arginine and proline metabolism